Organism: Hydrococcus rivularis NIES-593. Proteins placed by automatic annotation (unreviewed entries).

Other members. Genes: lspA (NIES593_01085, A0A1U7HT09)

Pathway: lipoprotein biosynthesis (signal peptide cleavage) (protein modification) in Hydrococcus rivularis NIES-593.
